Regulon: PEQU_05034 targets
Species: Phalaenopsis equestris
Database: PlantRegMap

Genes with the motif in their promoter (1453):
PEQU_05656, PEQU_35640, PEQU_32855, PEQU_15520, PEQU_02302, PEQU_41935, PEQU_15992, PEQU_10994, PEQU_24981, PEQU_00973, PEQU_19836, PEQU_14852, PEQU_28724, PEQU_11347, PEQU_23803, PEQU_05591, PEQU_13690, PEQU_08172, PEQU_40375, PEQU_22888, PEQU_31586, PEQU_16459, PEQU_18059, PEQU_30569, PEQU_12931,
PEQU_16581, PEQU_16995, PEQU_20639, PEQU_15599, PEQU_20819, PEQU_00754, PEQU_08702, PEQU_38447, PEQU_27476, PEQU_07040, PEQU_23711, PEQU_01486, PEQU_09502, PEQU_10907, PEQU_23435, PEQU_28011, PEQU_04650, PEQU_40250, PEQU_25892, PEQU_36511, PEQU_04261, PEQU_22053, PEQU_01115, PEQU_12285, PEQU_07874,
PEQU_35745, PEQU_24967, PEQU_29050, PEQU_17563, PEQU_38730, PEQU_29812, PEQU_20405, PEQU_03832, PEQU_21502, PEQU_16539, PEQU_33670, PEQU_31683, PEQU_39111, PEQU_05223, PEQU_04562, PEQU_28659, PEQU_37989, PEQU_32619, PEQU_13591, PEQU_15718, PEQU_20468, PEQU_29775, PEQU_07453, PEQU_25081, PEQU_20102,
PEQU_35517, PEQU_17289, PEQU_25819, PEQU_40267, PEQU_31725, PEQU_14164, PEQU_12097, PEQU_19742, PEQU_38651, PEQU_11302, PEQU_16090, PEQU_19812, PEQU_39366, PEQU_13552, PEQU_03341, PEQU_10651, PEQU_21062, PEQU_24337, PEQU_09174, PEQU_04324, PEQU_32448, PEQU_04882, PEQU_13901, PEQU_31397, PEQU_41353,
PEQU_18443, PEQU_17746, PEQU_25903, PEQU_21891, PEQU_05967, PEQU_21280, PEQU_10382, PEQU_13311, PEQU_10559, PEQU_21438, PEQU_24908, PEQU_31302, PEQU_10394, PEQU_08652, PEQU_25671, PEQU_22556, PEQU_02925, PEQU_07111, PEQU_34863, PEQU_29238, PEQU_14796, PEQU_26264, PEQU_14126, PEQU_18228, PEQU_15323,
PEQU_38466, PEQU_18700, PEQU_18508, PEQU_12103, PEQU_16859, PEQU_16255, PEQU_17428, PEQU_11311, PEQU_11914, PEQU_03989, PEQU_19669, PEQU_39464, PEQU_11028, PEQU_08535, PEQU_05469, PEQU_05829, PEQU_18355, PEQU_09049, PEQU_15247, PEQU_05694, PEQU_38996, PEQU_39017, PEQU_39584, PEQU_37762, PEQU_07894,
PEQU_14472, PEQU_17189, PEQU_22710, PEQU_02427, PEQU_05245, PEQU_26465, PEQU_25868, PEQU_25411, PEQU_12306, PEQU_37895, PEQU_16022, PEQU_27198, PEQU_12658, PEQU_05562, PEQU_30039, PEQU_11342, PEQU_31169, PEQU_00911, PEQU_09093, PEQU_27711, PEQU_10925, PEQU_31357, PEQU_14202, PEQU_38774, PEQU_35932,
PEQU_15248, PEQU_33553, PEQU_12496, PEQU_09715, PEQU_15938, PEQU_08377, PEQU_04480, PEQU_06240, PEQU_01117, PEQU_38142, PEQU_23664, PEQU_24841, PEQU_27522, PEQU_02155, PEQU_23158, PEQU_35878, PEQU_15827, PEQU_02775, PEQU_21166, PEQU_02867, PEQU_18656, PEQU_08214, PEQU_07566, PEQU_08958, PEQU_33888,
PEQU_02628, PEQU_08083, PEQU_37319, PEQU_36702, PEQU_30014, PEQU_07062, PEQU_22843, PEQU_37411, PEQU_24195, PEQU_30263, PEQU_17402, PEQU_36587, PEQU_03179, PEQU_19724, PEQU_28766, PEQU_22052, PEQU_20358, PEQU_13675, PEQU_11665, PEQU_19833, PEQU_39044, PEQU_05389, PEQU_08677, PEQU_20367, PEQU_00705,
PEQU_20857, PEQU_28190, PEQU_33122, PEQU_15156, PEQU_11177, PEQU_02200, PEQU_37551, PEQU_20271, PEQU_15473, PEQU_30986, PEQU_33123, PEQU_27912, PEQU_38179, PEQU_13490, PEQU_08979, PEQU_40345, PEQU_38234, PEQU_11341, PEQU_34132, PEQU_11785, PEQU_34021, PEQU_03848, PEQU_21139, PEQU_04525, PEQU_38230,
PEQU_12845, PEQU_01787, PEQU_12341, PEQU_09789, PEQU_24764, PEQU_32055, PEQU_23439, PEQU_11820, PEQU_21886, PEQU_41049, PEQU_25911, PEQU_04708, PEQU_17548, PEQU_34773, PEQU_07557, PEQU_10727, PEQU_13009, PEQU_04351, PEQU_05407, PEQU_11899, PEQU_16854, PEQU_04985, PEQU_21686, PEQU_19395, PEQU_36860,
PEQU_02654, PEQU_20963, PEQU_07729, PEQU_34967, PEQU_23064, PEQU_34263, PEQU_11412, PEQU_09892, PEQU_37582, PEQU_07571, PEQU_10183, PEQU_13482, PEQU_19759, PEQU_14153, PEQU_21549, PEQU_22340, PEQU_04489, PEQU_27832, PEQU_30917, PEQU_32892, PEQU_04099, PEQU_27941, PEQU_15335, PEQU_23447, PEQU_33217,
PEQU_08923, PEQU_12362, PEQU_25999, PEQU_11141, PEQU_00666, PEQU_07243, PEQU_39516, PEQU_13459, PEQU_21185, PEQU_07299, PEQU_21044, PEQU_10808, PEQU_15395, PEQU_38863, PEQU_09006, PEQU_06640, PEQU_16525, PEQU_22971, PEQU_16027, PEQU_09666, PEQU_41079, PEQU_02988, PEQU_12244, PEQU_00770, PEQU_35735,
PEQU_38166, PEQU_00032, PEQU_36187, PEQU_41993, PEQU_29478, PEQU_21685, PEQU_30723, PEQU_23402, PEQU_39512, PEQU_05673, PEQU_07367, PEQU_39291, PEQU_06642, PEQU_02876, PEQU_29676, PEQU_36463, PEQU_33993, PEQU_38548, PEQU_00618, PEQU_33932, PEQU_01448, PEQU_20493, PEQU_09731, PEQU_06102, PEQU_40462,
PEQU_05533, PEQU_25826, PEQU_23871, PEQU_18257, PEQU_36820, PEQU_14428, PEQU_30278, PEQU_11193, PEQU_16752, PEQU_14733, PEQU_04559, PEQU_32827, PEQU_39724, PEQU_24230, PEQU_37105, PEQU_31819, PEQU_05782, PEQU_32641, PEQU_36008, PEQU_08685, PEQU_13220, PEQU_25198, PEQU_17281, PEQU_16234, PEQU_23071,
PEQU_37738, PEQU_02483, PEQU_41327, PEQU_23214, PEQU_07209, PEQU_03421, PEQU_08981, PEQU_30641, PEQU_18277, PEQU_21408, PEQU_16323, PEQU_26179, PEQU_39592, PEQU_18665, PEQU_03062, PEQU_42137, PEQU_19966, PEQU_09694, PEQU_41433, PEQU_06748, PEQU_36956, PEQU_21239, PEQU_27110, PEQU_27183, PEQU_35951,
PEQU_01226, PEQU_00949, PEQU_22447, PEQU_14968, PEQU_19995, PEQU_30269, PEQU_21968, PEQU_03642, PEQU_08488, PEQU_08525, PEQU_02539, PEQU_40286, PEQU_23425, PEQU_02993, PEQU_02391, PEQU_35959, PEQU_18198, PEQU_28464, PEQU_26357, PEQU_12589, PEQU_13087, PEQU_34670, PEQU_28158, PEQU_17596, PEQU_36070,
PEQU_21168, PEQU_21496, PEQU_24848, PEQU_39964, PEQU_01214, PEQU_05378, PEQU_16241, PEQU_21776, PEQU_38637, PEQU_23942, PEQU_05122, PEQU_09975, PEQU_09385, PEQU_10760, PEQU_01811, PEQU_38536, PEQU_05440, PEQU_31772, PEQU_01978, PEQU_21861, PEQU_11911, PEQU_24694, PEQU_15646, PEQU_25052, PEQU_09215,
PEQU_37715, PEQU_32583, PEQU_10642, PEQU_10128, PEQU_40274, PEQU_40520, PEQU_33799, PEQU_18068, PEQU_03141, PEQU_42211, PEQU_28907, PEQU_11722, PEQU_14890, PEQU_16848, PEQU_37573, PEQU_02033, PEQU_41128, PEQU_30874, PEQU_28902, PEQU_16632, PEQU_25668, PEQU_29153, PEQU_36421, PEQU_31114, PEQU_32453,
PEQU_05277, PEQU_14967, PEQU_11758, PEQU_30727, PEQU_06736, PEQU_32587, PEQU_17748, PEQU_41938, PEQU_23070, PEQU_06116, PEQU_02082, PEQU_27730, PEQU_30702, PEQU_30291, PEQU_08641, PEQU_15342, PEQU_00748, PEQU_22784, PEQU_07663, PEQU_41616, PEQU_02452, PEQU_26092, PEQU_07486, PEQU_31364, PEQU_11168,
PEQU_41441, PEQU_35699, PEQU_36641, PEQU_10417, PEQU_10081, PEQU_19142, PEQU_13145, PEQU_23667, PEQU_02447, PEQU_10097, PEQU_37222, PEQU_21470, PEQU_11070, PEQU_07836, PEQU_04262, PEQU_00869, PEQU_26258, PEQU_06282, PEQU_07359, PEQU_08964, PEQU_17280, PEQU_08841, PEQU_01758, PEQU_15825, PEQU_35508,
PEQU_19811, PEQU_04594, PEQU_21161, PEQU_28037, PEQU_28879, PEQU_26984, PEQU_17222, PEQU_05869, PEQU_03090, PEQU_39820, PEQU_24940, PEQU_21202, PEQU_27238, PEQU_25076, PEQU_14121, PEQU_11635, PEQU_05285, PEQU_40594, PEQU_04752, PEQU_30239, PEQU_13723, PEQU_21416, PEQU_41602, PEQU_03801, PEQU_19620,
PEQU_09218, PEQU_11578, PEQU_20408, PEQU_08613, PEQU_39733, PEQU_22717, PEQU_38750, PEQU_09837, PEQU_11700, PEQU_32358, PEQU_25679, PEQU_14787, PEQU_34631, PEQU_33807, PEQU_36849, PEQU_19773, PEQU_35973, PEQU_13293, PEQU_21559, PEQU_37103, PEQU_10401, PEQU_21894, PEQU_11760, PEQU_10381, PEQU_31712,
PEQU_00865, PEQU_03320, PEQU_21921, PEQU_29036, PEQU_02626, PEQU_40018, PEQU_04032, PEQU_21807, PEQU_11242, PEQU_07137, PEQU_11466, PEQU_37809, PEQU_18823, PEQU_28419, PEQU_03465, PEQU_08392, PEQU_02321, PEQU_10864, PEQU_05162, PEQU_22780, PEQU_28122, PEQU_11697, PEQU_33845, PEQU_28189, PEQU_17316,
PEQU_24362, PEQU_29969, PEQU_19780, PEQU_15054, PEQU_34373, PEQU_04260, PEQU_05325, PEQU_38671, PEQU_24469, PEQU_17380, PEQU_04500, PEQU_07471, PEQU_26380, PEQU_30764, PEQU_22840, PEQU_24467, PEQU_06815, PEQU_11107, PEQU_06699, PEQU_25920, PEQU_03140, PEQU_27650, PEQU_18818, PEQU_36513, PEQU_27787,
PEQU_00310, PEQU_20990, PEQU_10539, PEQU_39454, PEQU_40890, PEQU_07019, PEQU_30045, PEQU_14293, PEQU_24258, PEQU_38538, PEQU_41209, PEQU_00567, PEQU_18340, PEQU_11197, PEQU_11262, PEQU_20655, PEQU_15731, PEQU_02570, PEQU_19694, PEQU_31744, PEQU_11598, PEQU_16620, PEQU_09300, PEQU_40693, PEQU_38572,
PEQU_07073, PEQU_08213, PEQU_00967, PEQU_41045, PEQU_03074, PEQU_00706, PEQU_15438, PEQU_13665, PEQU_37292, PEQU_18541, PEQU_12348, PEQU_22861, PEQU_07978, PEQU_19813, PEQU_41213, PEQU_02298, PEQU_36388, PEQU_32252, PEQU_11599, PEQU_17265, PEQU_39537, PEQU_11572, PEQU_21178, PEQU_05069, PEQU_30865,
PEQU_29607, PEQU_04877, PEQU_39211, PEQU_28657, PEQU_13128, PEQU_33926, PEQU_17592, PEQU_10816, PEQU_28198, PEQU_07061, PEQU_14089, PEQU_08102, PEQU_41174, PEQU_02094, PEQU_02265, PEQU_08212, PEQU_22686, PEQU_24199, PEQU_30366, PEQU_22179, PEQU_38869, PEQU_21180, PEQU_04744, PEQU_21058, PEQU_32130,
PEQU_35501, PEQU_07593, PEQU_06191, PEQU_07301, PEQU_34185, PEQU_11979, PEQU_18341, PEQU_39560, PEQU_25552, PEQU_33262, PEQU_33822, PEQU_16936, PEQU_22380, PEQU_07987, PEQU_01286, PEQU_41355, PEQU_22105, PEQU_15066, PEQU_14351, PEQU_31990, PEQU_00701, PEQU_36059, PEQU_35678, PEQU_40302, PEQU_02431,
PEQU_40239, PEQU_20497, PEQU_39388, PEQU_23821, PEQU_39367, PEQU_18779, PEQU_27923, PEQU_01039, PEQU_35894, PEQU_39240, PEQU_19259, PEQU_19806, PEQU_38113, PEQU_33048, PEQU_14004, PEQU_32674, PEQU_30137, PEQU_36801, PEQU_15922, PEQU_08740, PEQU_07712, PEQU_24877, PEQU_40195, PEQU_40007, PEQU_00722,
PEQU_41578, PEQU_01674, PEQU_37606, PEQU_13748, PEQU_01877, PEQU_26484, PEQU_28750, PEQU_15939, PEQU_32812, PEQU_29405, PEQU_30651, PEQU_07745, PEQU_10617, PEQU_19152, PEQU_06567, PEQU_04888, PEQU_16517, PEQU_07195, PEQU_04462, PEQU_28834, PEQU_20823, PEQU_00756, PEQU_22431, PEQU_21370, PEQU_03822,
PEQU_15374, PEQU_24031, PEQU_03995, PEQU_25577, PEQU_14162, PEQU_39225, PEQU_09492, PEQU_35346, PEQU_26931, PEQU_24147, PEQU_13689, PEQU_15050, PEQU_23441, PEQU_21480, PEQU_36676, PEQU_03017, PEQU_04233, PEQU_17565, PEQU_05735, PEQU_12685, PEQU_29605, PEQU_20638, PEQU_11445, PEQU_16274, PEQU_08237,
PEQU_06306, PEQU_27509, PEQU_26114, PEQU_11440, PEQU_21834, PEQU_33673, PEQU_20906, PEQU_06769, PEQU_39772, PEQU_33808, PEQU_30822, PEQU_35545, PEQU_08296, PEQU_03555, PEQU_34385, PEQU_42150, PEQU_17536, PEQU_28888, PEQU_24516, PEQU_41445, PEQU_19853, PEQU_29024, PEQU_13051, PEQU_25664, PEQU_01041,
PEQU_11600, PEQU_12325, PEQU_33212, PEQU_24070, PEQU_23597, PEQU_14864, PEQU_20667, PEQU_41147, PEQU_29107, PEQU_33518, PEQU_23015, PEQU_32494, PEQU_01970, PEQU_01950, PEQU_40999, PEQU_09047, PEQU_13761, PEQU_33548, PEQU_36161, PEQU_41538, PEQU_22980, PEQU_38299, PEQU_17480, PEQU_14159, PEQU_30410,
PEQU_10616, PEQU_39278, PEQU_12073, PEQU_09639, PEQU_33199, PEQU_06182, PEQU_42263, PEQU_35246, PEQU_39952, PEQU_11532, PEQU_13544, PEQU_40284, PEQU_20092, PEQU_17780, PEQU_07767, PEQU_06718, PEQU_36790, PEQU_07787, PEQU_07654, PEQU_22212, PEQU_16473, PEQU_20064, PEQU_29529, PEQU_40016, PEQU_15919,
PEQU_05287, PEQU_34381, PEQU_19743, PEQU_22001, PEQU_06741, PEQU_03173, PEQU_05813, PEQU_07454, PEQU_21466, PEQU_01461, PEQU_07587, PEQU_20352, PEQU_40333, PEQU_07234, PEQU_04584, PEQU_14103, PEQU_38410, PEQU_02230, PEQU_03012, PEQU_07304, PEQU_22697, PEQU_32704, PEQU_01095, PEQU_41924, PEQU_07795,
PEQU_13692, PEQU_24937, PEQU_30146, PEQU_25763, PEQU_11437, PEQU_05512, PEQU_02212, PEQU_24644, PEQU_28976, PEQU_41945, PEQU_15551, PEQU_01204, PEQU_28648, PEQU_13989, PEQU_02339, PEQU_36382, PEQU_03470, PEQU_17755, PEQU_04281, PEQU_37655, PEQU_07794, PEQU_23816, PEQU_07129, PEQU_01923, PEQU_42244,
PEQU_31629, PEQU_37257, PEQU_39710, PEQU_39338, PEQU_33814, PEQU_21335, PEQU_00075, PEQU_02932, PEQU_04939, PEQU_03221, PEQU_41340, PEQU_14120, PEQU_13288, PEQU_02306, PEQU_25092, PEQU_05605, PEQU_38699, PEQU_19714, PEQU_02616, PEQU_27747, PEQU_01397, PEQU_04906, PEQU_16825, PEQU_22381, PEQU_14005,
PEQU_04937, PEQU_05987, PEQU_38132, PEQU_07920, PEQU_08953, PEQU_37100, PEQU_14556, PEQU_11072, PEQU_20030, PEQU_19767, PEQU_11732, PEQU_37685, PEQU_17730, PEQU_30038, PEQU_09749, PEQU_18173, PEQU_05686, PEQU_00062, PEQU_23427, PEQU_20214, PEQU_32809, PEQU_10531, PEQU_01293, PEQU_08731, PEQU_38101,
PEQU_16006, PEQU_10821, PEQU_18180, PEQU_14960, PEQU_07532, PEQU_09627, PEQU_31100, PEQU_00263, PEQU_25490, PEQU_22426, PEQU_13280, PEQU_06453, PEQU_09565, PEQU_32598, PEQU_25395, PEQU_04532, PEQU_39900, PEQU_04947, PEQU_16388, PEQU_29510, PEQU_19280, PEQU_07478, PEQU_26096, PEQU_13806, PEQU_40451,
PEQU_38611, PEQU_17989, PEQU_01902, PEQU_03871, PEQU_22489, PEQU_10060, PEQU_28079, PEQU_41138, PEQU_23903, PEQU_07781, PEQU_21896, PEQU_03570, PEQU_05784, PEQU_14007, PEQU_27121, PEQU_03939, PEQU_02139, PEQU_42035, PEQU_07768, PEQU_12686, PEQU_22281, PEQU_02865, PEQU_14592, PEQU_40087, PEQU_38553,
PEQU_06109, PEQU_11923, PEQU_12873, PEQU_32567, PEQU_27515, PEQU_37576, PEQU_08753, PEQU_08585, PEQU_38644, PEQU_39793, PEQU_20824, PEQU_03998, PEQU_27942, PEQU_35377, PEQU_02999, PEQU_11393, PEQU_19024, PEQU_35083, PEQU_13027, PEQU_38249, PEQU_11738, PEQU_19305, PEQU_09408, PEQU_10726, PEQU_30560,
PEQU_28522, PEQU_36051, PEQU_13302, PEQU_00413, PEQU_28094, PEQU_09941, PEQU_32705, PEQU_23170, PEQU_38587, PEQU_06710, PEQU_30198, PEQU_17427, PEQU_01402, PEQU_18998, PEQU_30578, PEQU_26143, PEQU_11915, PEQU_04272, PEQU_30659, PEQU_14847, PEQU_40140, PEQU_21088, PEQU_24860, PEQU_03904, PEQU_42023,
PEQU_29268, PEQU_05286, PEQU_27725, PEQU_05661, PEQU_31425, PEQU_15379, PEQU_05063, PEQU_36213, PEQU_10640, PEQU_34569, PEQU_01889, PEQU_07775, PEQU_22616, PEQU_00334, PEQU_18529, PEQU_30308, PEQU_23174, PEQU_10532, PEQU_07094, PEQU_23560, PEQU_10888, PEQU_21521, PEQU_17856, PEQU_16706, PEQU_13719,
PEQU_06992, PEQU_06054, PEQU_22908, PEQU_17233, PEQU_25878, PEQU_36566, PEQU_21393, PEQU_08851, PEQU_05688, PEQU_22988, PEQU_41146, PEQU_07998, PEQU_17994, PEQU_40259, PEQU_19547, PEQU_25856, PEQU_17153, PEQU_37982, PEQU_06799, PEQU_09606, PEQU_15774, PEQU_15759, PEQU_02130, PEQU_07939, PEQU_14337,
PEQU_31788, PEQU_23551, PEQU_09901, PEQU_26170, PEQU_31258, PEQU_18809, PEQU_20342, PEQU_18550, PEQU_18786, PEQU_10786, PEQU_36420, PEQU_32633, PEQU_27853, PEQU_27873, PEQU_20180, PEQU_13297, PEQU_41590, PEQU_04203, PEQU_19156, PEQU_38757, PEQU_28036, PEQU_02900, PEQU_18435, PEQU_41202, PEQU_17317,
PEQU_41061, PEQU_28424, PEQU_19578, PEQU_16694, PEQU_18409, PEQU_17008, PEQU_39816, PEQU_07464, PEQU_38016, PEQU_38315, PEQU_29154, PEQU_39728, PEQU_22269, PEQU_10020, PEQU_12560, PEQU_19278, PEQU_19613, PEQU_03778, PEQU_02968, PEQU_09009, PEQU_35852, PEQU_18287, PEQU_15444, PEQU_20014, PEQU_08588,
PEQU_04834, PEQU_36505, PEQU_39354, PEQU_32788, PEQU_10538, PEQU_16582, PEQU_01240, PEQU_08643, PEQU_33556, PEQU_31700, PEQU_14883, PEQU_07278, PEQU_01011, PEQU_32999, PEQU_14569, PEQU_19750, PEQU_17857, PEQU_10103, PEQU_23280, PEQU_28080, PEQU_36237, PEQU_09451, PEQU_23454, PEQU_18299, PEQU_37648,
PEQU_38486, PEQU_05295, PEQU_39515, PEQU_32188, PEQU_30434, PEQU_02313, PEQU_17988, PEQU_14223, PEQU_23610, PEQU_42017, PEQU_00927, PEQU_00298, PEQU_06538, PEQU_00477, PEQU_15515, PEQU_19279, PEQU_06050, PEQU_15131, PEQU_21085, PEQU_37154, PEQU_26034, PEQU_21970, PEQU_18229, PEQU_09322, PEQU_14571,
PEQU_41585, PEQU_01944, PEQU_42232, PEQU_04951, PEQU_21334, PEQU_35982, PEQU_21860, PEQU_08184, PEQU_05353, PEQU_11301, PEQU_34998, PEQU_05125, PEQU_14529, PEQU_10339, PEQU_32103, PEQU_06169, PEQU_15155, PEQU_10562, PEQU_18513, PEQU_05550, PEQU_09295, PEQU_35926, PEQU_02316, PEQU_16466, PEQU_00528,
PEQU_09882, PEQU_31376, PEQU_06864, PEQU_01373, PEQU_04204, PEQU_35272, PEQU_32895, PEQU_06723, PEQU_17194, PEQU_18278, PEQU_20781, PEQU_25292, PEQU_21650, PEQU_25854, PEQU_23566, PEQU_12710, PEQU_11997, PEQU_16363, PEQU_37349, PEQU_18542, PEQU_09067, PEQU_06391, PEQU_27599, PEQU_32521, PEQU_00005,
PEQU_21384, PEQU_31104, PEQU_05926, PEQU_11264, PEQU_07858, PEQU_04258, PEQU_29944, PEQU_08147, PEQU_22968, PEQU_05938, PEQU_12915, PEQU_18590, PEQU_01694, PEQU_28100, PEQU_22428, PEQU_28725, PEQU_24885, PEQU_25796, PEQU_14054, PEQU_29763, PEQU_16189, PEQU_19494, PEQU_00119, PEQU_07413, PEQU_09995,
PEQU_41100, PEQU_03056, PEQU_00586, PEQU_08251, PEQU_20147, PEQU_30292, PEQU_21810, PEQU_00809, PEQU_02914, PEQU_11275, PEQU_39138, PEQU_11191, PEQU_36077, PEQU_32100, PEQU_02989, PEQU_14294, PEQU_17507, PEQU_28789, PEQU_09121, PEQU_01087, PEQU_08459, PEQU_03737, PEQU_02764, PEQU_09216, PEQU_31567,
PEQU_37808, PEQU_36315, PEQU_33200, PEQU_20018, PEQU_29663, PEQU_14322, PEQU_13742, PEQU_09440, PEQU_18830, PEQU_16092, PEQU_06753, PEQU_28188, PEQU_11373, PEQU_32615, PEQU_31552, PEQU_15235, PEQU_05592, PEQU_29018, PEQU_32929, PEQU_37026, PEQU_17012, PEQU_08988, PEQU_13725, PEQU_17473, PEQU_05984,
PEQU_21900, PEQU_17015, PEQU_36154, PEQU_31006, PEQU_34827, PEQU_27177, PEQU_25341, PEQU_14133, PEQU_23067, PEQU_40910, PEQU_17463, PEQU_06194, PEQU_15883, PEQU_21120, PEQU_20583, PEQU_09671, PEQU_39329, PEQU_23037, PEQU_04231, PEQU_13758, PEQU_38672, PEQU_02043, PEQU_01554, PEQU_12948, PEQU_28069,
PEQU_06488, PEQU_42159, PEQU_14806, PEQU_36570, PEQU_27836, PEQU_11303, PEQU_27104, PEQU_02527, PEQU_41097, PEQU_30725, PEQU_28001, PEQU_04576, PEQU_06302, PEQU_00965, PEQU_09310, PEQU_36630, PEQU_26882, PEQU_25051, PEQU_19017, PEQU_20669, PEQU_13125, PEQU_33294, PEQU_29950, PEQU_11261, PEQU_07642,
PEQU_41702, PEQU_25161, PEQU_02923, PEQU_09327, PEQU_16408, PEQU_39942, PEQU_05466, PEQU_16231, PEQU_11696, PEQU_29285, PEQU_12017, PEQU_33073, PEQU_15591, PEQU_06435, PEQU_37812, PEQU_38477, PEQU_08803, PEQU_09403, PEQU_05289, PEQU_41431, PEQU_14255, PEQU_16102, PEQU_11756, PEQU_04430, PEQU_03464,
PEQU_17290, PEQU_06176, PEQU_14710, PEQU_41092, PEQU_02308, PEQU_34404, PEQU_13983, PEQU_40010, PEQU_40165, PEQU_27495, PEQU_22091, PEQU_15406, PEQU_02435, PEQU_27014, PEQU_15439, PEQU_05336, PEQU_07180, PEQU_12822, PEQU_28499, PEQU_40117, PEQU_41403, PEQU_20860, PEQU_22104, PEQU_19789, PEQU_11196,
PEQU_13057, PEQU_41930, PEQU_38283
